Regulon: Aqcoe6G312600 targets
Species: Aquilegia coerulea
Database: PlantRegMap
Method: promoter scan with the factor's binding motif, no further support

Genes with the motif in their promoter (1236):
Aqcoe2G390900, Aqcoe4G284100, Aqcoe3G345700, Aqcoe4G032500, Aqcoe1G296100, Aqcoe2G414300, Aqcoe5G272000, Aqcoe2G123000, Aqcoe5G118500, Aqcoe3G437400, Aqcoe5G090500, Aqcoe3G443700, Aqcoe4G035500, Aqcoe1G070600, Aqcoe6G280700, Aqcoe3G188100, Aqcoe5G279900, Aqcoe6G111500, Aqcoe1G238900, Aqcoe5G233000, Aqcoe6G165000, Aqcoe1G138300, Aqcoe3G157500, Aqcoe3G318000, Aqcoe7G359900,
Aqcoe7G174200, Aqcoe7G067600, Aqcoe7G195900, Aqcoe0701s0001, Aqcoe3G027300, Aqcoe3G318300, Aqcoe2G165500, Aqcoe4G234600, Aqcoe7G396500, Aqcoe2G123200, Aqcoe5G388100, Aqcoe1G280400, Aqcoe5G190400, Aqcoe7G230000, Aqcoe7G298500, Aqcoe3G075100, Aqcoe5G088000, Aqcoe7G332100, Aqcoe4G024700, Aqcoe7G240600, Aqcoe3G107500, Aqcoe7G409300, Aqcoe7G028200, Aqcoe6G000200, Aqcoe2G415600,
Aqcoe2G360700, Aqcoe6G297500, Aqcoe6G240900, Aqcoe1G272100, Aqcoe2G381000, Aqcoe1G379700, Aqcoe2G200400, Aqcoe6G095600, Aqcoe3G008400, Aqcoe1G360600, Aqcoe6G326200, Aqcoe3G181500, Aqcoe1G283000, Aqcoe1G109000, Aqcoe1G070400, Aqcoe7G014600, Aqcoe5G408400, Aqcoe5G340300, Aqcoe4G161600, Aqcoe5G249700, Aqcoe1G038400, Aqcoe2G113600, Aqcoe1G058300, Aqcoe1G168600, Aqcoe2G324100,
Aqcoe3G010100, Aqcoe2G049800, Aqcoe5G237500, Aqcoe4G101000, Aqcoe7G109000, Aqcoe3G005500, Aqcoe2G346900, Aqcoe3G183000, Aqcoe3G406500, Aqcoe1G136400, Aqcoe2G438100, Aqcoe5G234400, Aqcoe5G456000, Aqcoe6G327500, Aqcoe7G001700, Aqcoe3G206100, Aqcoe1G494900, Aqcoe3G194500, Aqcoe2G222100, Aqcoe4G113300, Aqcoe6G217400, Aqcoe0041s0004, Aqcoe5G295000, Aqcoe5G442000, Aqcoe4G208000,
Aqcoe1G394500, Aqcoe2G166500, Aqcoe2G102000, Aqcoe1G000400, Aqcoe2G214600, Aqcoe3G313000, Aqcoe4G238500, Aqcoe1062s0001, Aqcoe6G047400, Aqcoe7G412500, Aqcoe3G429300, Aqcoe6G005900, Aqcoe7G243100, Aqcoe3G239800, Aqcoe2G260500, Aqcoe7G414300, Aqcoe5G404200, Aqcoe2G268600, Aqcoe3G108700, Aqcoe3G025900, Aqcoe2G195800, Aqcoe7G234900, Aqcoe1G343000, Aqcoe6G075300, Aqcoe6G137000,
Aqcoe3G076400, Aqcoe2G388300, Aqcoe4G090000, Aqcoe3G170500, Aqcoe6G207300, Aqcoe3G231300, Aqcoe4G153600, Aqcoe4G094600, Aqcoe2G005700, Aqcoe1G288000, Aqcoe6G183600, Aqcoe4G130800, Aqcoe4G234500, Aqcoe1G298600, Aqcoe2G292300, Aqcoe1G273600, Aqcoe7G294900, Aqcoe6G264900, Aqcoe1G013500, Aqcoe7G074800, Aqcoe5G040100, Aqcoe6G095700, Aqcoe2G211800, Aqcoe7G116400, Aqcoe5G227800,
Aqcoe2G406000, Aqcoe1G473300, Aqcoe5G349500, Aqcoe5G254800, Aqcoe7G434500, Aqcoe3G416000, Aqcoe7G416500, Aqcoe1G028100, Aqcoe1G183000, Aqcoe3G414900, Aqcoe4G190400, Aqcoe7G212800, Aqcoe3G437500, Aqcoe6G016600, Aqcoe4G262700, Aqcoe3G188300, Aqcoe1G364300, Aqcoe0088s0003, Aqcoe4G248600, Aqcoe4G240800, Aqcoe1G022300, Aqcoe7G058500, Aqcoe5G049400, Aqcoe2G137300, Aqcoe5G206900,
Aqcoe7G367600, Aqcoe3G144800, Aqcoe6G018000, Aqcoe4G007100, Aqcoe2G131900, Aqcoe5G050300, Aqcoe7G116300, Aqcoe7G241700, Aqcoe2G249000, Aqcoe7G190900, Aqcoe1G017100, Aqcoe2G317800, Aqcoe1G267000, Aqcoe6G221400, Aqcoe6G177200, Aqcoe1G484700, Aqcoe3G312700, Aqcoe6G078300, Aqcoe5G151500, Aqcoe7G029300, Aqcoe6G086500, Aqcoe7G100400, Aqcoe1G416000, Aqcoe5G266500, Aqcoe1G101500,
Aqcoe5G400400, Aqcoe1G187300, Aqcoe2G421600, Aqcoe7G006100, Aqcoe7G054200, Aqcoe6G250700, Aqcoe1G363600, Aqcoe5G182000, Aqcoe4G130000, Aqcoe7G048300, Aqcoe1G321300, Aqcoe7G412600, Aqcoe6G279100, Aqcoe2G371800, Aqcoe1G342200, Aqcoe1G173200, Aqcoe1G388300, Aqcoe3G273600, Aqcoe1G383900, Aqcoe3G160400, Aqcoe1G448700, Aqcoe7G081100, Aqcoe6G279300, Aqcoe2G324000, Aqcoe7G290100,
Aqcoe3G191400, Aqcoe3G053200, Aqcoe5G353300, Aqcoe7G436900, Aqcoe6G257700, Aqcoe1G002600, Aqcoe5G298700, Aqcoe6G316900, Aqcoe6G231200, Aqcoe2G222400, Aqcoe5G111500, Aqcoe5G466000, Aqcoe6G325700, Aqcoe7G157900, Aqcoe6G115200, Aqcoe1G437300, Aqcoe7G178700, Aqcoe3G322200, Aqcoe2G404200, Aqcoe2G115500, Aqcoe7G162100, Aqcoe4G038800, Aqcoe4G219200, Aqcoe1G161200, Aqcoe3G255600,
Aqcoe1G345900, Aqcoe5G339100, Aqcoe7G286500, Aqcoe3G197600, Aqcoe2G105200, Aqcoe3G183400, Aqcoe3G189200, Aqcoe2G297500, Aqcoe2G136600, Aqcoe5G146700, Aqcoe3G012100, Aqcoe5G117800, Aqcoe7G120200, Aqcoe4G156200, Aqcoe1G072600, Aqcoe5G395700, Aqcoe1G294300, Aqcoe3G159900, Aqcoe5G361200, Aqcoe1G498200, Aqcoe1G091400, Aqcoe5G462600, Aqcoe5G032100, Aqcoe1G146200, Aqcoe2G025000,
Aqcoe2G192700, Aqcoe7G107100, Aqcoe1G503600, Aqcoe2G350200, Aqcoe2G411200, Aqcoe5G279600, Aqcoe2G282100, Aqcoe3G407100, Aqcoe7G206700, Aqcoe5G431600, Aqcoe2G369600, Aqcoe6G108100, Aqcoe1G135800, Aqcoe5G069400, Aqcoe6G323900, Aqcoe3G337700, Aqcoe3G409200, Aqcoe1G488900, Aqcoe7G309500, Aqcoe4G175300, Aqcoe2G227500, Aqcoe3G160300, Aqcoe5G319400, Aqcoe2G404800, Aqcoe1G495300,
Aqcoe6G293600, Aqcoe2G078400, Aqcoe2G392700, Aqcoe5G397300, Aqcoe5G068400, Aqcoe1G407300, Aqcoe1G426400, Aqcoe7G209500, Aqcoe7G346000, Aqcoe3G309000, Aqcoe2G167500, Aqcoe3G428700, Aqcoe6G194300, Aqcoe5G184800, Aqcoe4G046000, Aqcoe7G111500, Aqcoe6G073300, Aqcoe2G153800, Aqcoe4G235200, Aqcoe3G166900, Aqcoe0017s0006, Aqcoe1G305400, Aqcoe1G039100, Aqcoe1G117200, Aqcoe2G183000,
Aqcoe7G133400, Aqcoe1G250600, Aqcoe7G231600, Aqcoe5G126800, Aqcoe7G202800, Aqcoe1G395700, Aqcoe6G050200, Aqcoe2G343100, Aqcoe2G025200, Aqcoe7G325200, Aqcoe5G182600, Aqcoe4G097300, Aqcoe1G357000, Aqcoe5G079700, Aqcoe4G263000, Aqcoe5G006000, Aqcoe7G018000, Aqcoe7G122500, Aqcoe1G365600, Aqcoe4G184100, Aqcoe2G100200, Aqcoe7G420800, Aqcoe2G053900, Aqcoe2G240700, Aqcoe3G293000,
Aqcoe7G339200, Aqcoe5G195500, Aqcoe1G203600, Aqcoe3G201300, Aqcoe1G309000, Aqcoe3G008100, Aqcoe6G293400, Aqcoe7G024600, Aqcoe7G000300, Aqcoe6G304800, Aqcoe2G343600, Aqcoe1G428800, Aqcoe1G416100, Aqcoe5G477300, Aqcoe7G343100, Aqcoe6G174200, Aqcoe1G215700, Aqcoe1G115800, Aqcoe5G403700, Aqcoe3G002500, Aqcoe7G062800, Aqcoe3G200700, Aqcoe6G227600, Aqcoe1G329900, Aqcoe5G427200,
Aqcoe1G296400, Aqcoe6G056800, Aqcoe7G247100, Aqcoe7G238800, Aqcoe6G307300, Aqcoe3G223500, Aqcoe3G188500, Aqcoe7G292400, Aqcoe5G171000, Aqcoe3G068000, Aqcoe5G005000, Aqcoe5G176700, Aqcoe2G289600, Aqcoe2G340600, Aqcoe3G288900, Aqcoe2G004200, Aqcoe6G120400, Aqcoe3G043200, Aqcoe3G207000, Aqcoe6G108500, Aqcoe5G000400, Aqcoe7G108700, Aqcoe1G423700, Aqcoe3G098000, Aqcoe2G434400,
Aqcoe5G093600, Aqcoe6G324100, Aqcoe2G185000, Aqcoe7G327000, Aqcoe7G313200, Aqcoe1G205400, Aqcoe7G076900, Aqcoe3G322100, Aqcoe3G299500, Aqcoe7G340200, Aqcoe7G197300, Aqcoe7G419000, Aqcoe0017s0005, Aqcoe4G183800, Aqcoe3G060600, Aqcoe3G009600, Aqcoe6G006400, Aqcoe2G428700, Aqcoe7G273100, Aqcoe3G073200, Aqcoe7G254200, Aqcoe5G217100, Aqcoe7G176500, Aqcoe5G169900, Aqcoe1G472100,
Aqcoe1G074200, Aqcoe6G129200, Aqcoe5G445000, Aqcoe2G309700, Aqcoe1G077100, Aqcoe2G415300, Aqcoe1G174200, Aqcoe1G113900, Aqcoe2G097100, Aqcoe5G294700, Aqcoe6G209500, Aqcoe2G256700, Aqcoe4G138700, Aqcoe1G177200, Aqcoe2G418200, Aqcoe2G234000, Aqcoe3G314200, Aqcoe5G253000, Aqcoe1G282700, Aqcoe7G302100, Aqcoe5G097800, Aqcoe6G112000, Aqcoe3G314100, Aqcoe7G246400, Aqcoe2G393400,
Aqcoe4G242900, Aqcoe1G250800, Aqcoe1G428400, Aqcoe5G075800, Aqcoe2G418700, Aqcoe5G292800, Aqcoe6G306400, Aqcoe7G056000, Aqcoe7G336300, Aqcoe6G296300, Aqcoe2G293500, Aqcoe7G159900, Aqcoe1G321400, Aqcoe3G188900, Aqcoe3G257600, Aqcoe3G180800, Aqcoe1G265500, Aqcoe1G279900, Aqcoe2G156500, Aqcoe5G463400, Aqcoe6G296000, Aqcoe2G114400, Aqcoe3G194700, Aqcoe2G041700, Aqcoe5G241200,
Aqcoe2G123700, Aqcoe2G102100, Aqcoe7G254100, Aqcoe6G076600, Aqcoe3G368200, Aqcoe1G280300, Aqcoe5G305500, Aqcoe4G139500, Aqcoe5G432700, Aqcoe7G039400, Aqcoe4G265400, Aqcoe2G031100, Aqcoe5G076700, Aqcoe4G187800, Aqcoe2G196100, Aqcoe3G098300, Aqcoe1G292800, Aqcoe2G076300, Aqcoe3G095200, Aqcoe0008s0015, Aqcoe5G367500, Aqcoe5G380200, Aqcoe3G112300, Aqcoe5G218700, Aqcoe4G150400,
Aqcoe1G474000, Aqcoe4G140700, Aqcoe1G234400, Aqcoe1G014600, Aqcoe3G079800, Aqcoe6G255600, Aqcoe1G497800, Aqcoe7G204600, Aqcoe2G080400, Aqcoe2G166200, Aqcoe1G436300, Aqcoe4G021900, Aqcoe2G381800, Aqcoe4G103500, Aqcoe2G118500, Aqcoe3G235900, Aqcoe1G049600, Aqcoe7G122400, Aqcoe2G115600, Aqcoe2G381100, Aqcoe3G370600, Aqcoe1G000900, Aqcoe5G381700, Aqcoe3G356200, Aqcoe2G250100,
Aqcoe2G058400, Aqcoe6G320100, Aqcoe7G106600, Aqcoe7G273300, Aqcoe6G019400, Aqcoe3G292500, Aqcoe5G294000, Aqcoe3G049400, Aqcoe1G024500, Aqcoe7G231500, Aqcoe6G306500, Aqcoe1G002900, Aqcoe1G068900, Aqcoe5G270900, Aqcoe7G313700, Aqcoe4G038400, Aqcoe6G307100, Aqcoe6G061800, Aqcoe4G040100, Aqcoe5G105900, Aqcoe5G259900, Aqcoe7G263200, Aqcoe7G005800, Aqcoe2G163500, Aqcoe5G000700,
Aqcoe7G151800, Aqcoe3G377900, Aqcoe6G095500, Aqcoe6G246000, Aqcoe6G021300, Aqcoe5G465100, Aqcoe6G096700, Aqcoe3G434500, Aqcoe1G401500, Aqcoe7G418900, Aqcoe1G494600, Aqcoe4G217900, Aqcoe5G279700, Aqcoe1G451000, Aqcoe7G151400, Aqcoe3G076000, Aqcoe4G033700, Aqcoe4G006700, Aqcoe1G473600, Aqcoe5G254400, Aqcoe3G209500, Aqcoe6G183800, Aqcoe1G287700, Aqcoe4G030000, Aqcoe1G452500,
Aqcoe7G087000, Aqcoe6G258100, Aqcoe5G062100, Aqcoe6G008800, Aqcoe7G343900, Aqcoe7G216700, Aqcoe2G368100, Aqcoe5G139400, Aqcoe1G282400, Aqcoe2G235700, Aqcoe5G459600, Aqcoe1G442600, Aqcoe5G210400, Aqcoe4G310600, Aqcoe7G303200, Aqcoe6G274200, Aqcoe5G007700, Aqcoe3G179900, Aqcoe1G320500, Aqcoe6G068200, Aqcoe5G009300, Aqcoe5G123300, Aqcoe1G241100, Aqcoe1G241500, Aqcoe2G088900,
Aqcoe6G321700, Aqcoe7G018100, Aqcoe2G268900, Aqcoe1G055300, Aqcoe1G196200, Aqcoe1G025700, Aqcoe4G229100, Aqcoe1G448900, Aqcoe7G343800, Aqcoe1G486000, Aqcoe7G006000, Aqcoe6G265700, Aqcoe6G030800, Aqcoe7G413200, Aqcoe2G412900, Aqcoe5G401500, Aqcoe5G164900, Aqcoe5G265900, Aqcoe4G230200, Aqcoe4G130200, Aqcoe4G238900, Aqcoe5G205200, Aqcoe4G021300, Aqcoe4G263500, Aqcoe2G403100,
Aqcoe5G244900, Aqcoe6G214200, Aqcoe7G002900, Aqcoe7G135600, Aqcoe3G400700, Aqcoe5G401700, Aqcoe6G080000, Aqcoe7G046600, Aqcoe3G382400, Aqcoe5G376800, Aqcoe4G020000, Aqcoe7G369500, Aqcoe3G334100, Aqcoe7G279100, Aqcoe2G401900, Aqcoe2G337900, Aqcoe7G418500, Aqcoe2G237400, Aqcoe7G117100, Aqcoe1G215600, Aqcoe6G296200, Aqcoe2G273400, Aqcoe4G248700, Aqcoe0082s0002, Aqcoe2G260000,
Aqcoe5G224700, Aqcoe7G087900, Aqcoe6G015500, Aqcoe0016s0003, Aqcoe5G201500, Aqcoe5G111400, Aqcoe1G011000, Aqcoe4G297100, Aqcoe7G090300, Aqcoe4G208600, Aqcoe4G175700, Aqcoe4G103000, Aqcoe3G069500, Aqcoe4G200100, Aqcoe3G243200, Aqcoe3G215600, Aqcoe7G184000, Aqcoe6G247200, Aqcoe6G273300, Aqcoe2G180400, Aqcoe3G423400, Aqcoe7G001500, Aqcoe3G109400, Aqcoe7G239800, Aqcoe1G323500,
Aqcoe1G460100, Aqcoe3G429100, Aqcoe4G183900, Aqcoe1G115200, Aqcoe1G065000, Aqcoe6G008400, Aqcoe3G035300, Aqcoe2G297400, Aqcoe3G306700, Aqcoe7G290700, Aqcoe6G284300, Aqcoe6G004800, Aqcoe5G151800, Aqcoe4G054500, Aqcoe7G252000, Aqcoe6G055000, Aqcoe3G222500, Aqcoe6G200700, Aqcoe4G091900, Aqcoe4G202100, Aqcoe1G478900, Aqcoe2G323800, Aqcoe7G118200, Aqcoe1G218200, Aqcoe6G289100,
Aqcoe4G178000, Aqcoe1G268000, Aqcoe4G041400, Aqcoe5G087900, Aqcoe7G120800, Aqcoe7G438300, Aqcoe5G281600, Aqcoe2G290500, Aqcoe5G009200, Aqcoe2G236500, Aqcoe2G221600, Aqcoe7G203300, Aqcoe4G204000, Aqcoe7G065300, Aqcoe7G290600, Aqcoe7G079100, Aqcoe3G124500, Aqcoe5G029900, Aqcoe4G001700, Aqcoe4G219000, Aqcoe5G236200, Aqcoe3G423100, Aqcoe4G001300, Aqcoe1G502800, Aqcoe6G102500,
Aqcoe2G013600, Aqcoe6G001700, Aqcoe7G057900, Aqcoe7G437500, Aqcoe5G464400, Aqcoe7G001600, Aqcoe6G052900, Aqcoe3G195300, Aqcoe3G442900, Aqcoe2G337800, Aqcoe7G346100, Aqcoe7G437400, Aqcoe7G121100, Aqcoe3G010000, Aqcoe4G107400, Aqcoe6G246900, Aqcoe2G162400, Aqcoe6G086600, Aqcoe7G426700, Aqcoe5G475700, Aqcoe5G463800, Aqcoe7G108900, Aqcoe1G291500, Aqcoe1G195000, Aqcoe5G340400,
Aqcoe7G309600, Aqcoe3G349900, Aqcoe5G361100, Aqcoe6G066800, Aqcoe5G003600, Aqcoe1G094700, Aqcoe2G256100, Aqcoe2G083100, Aqcoe6G161000, Aqcoe4G270800, Aqcoe7G442900, Aqcoe3G014200, Aqcoe5G253900, Aqcoe1G001400, Aqcoe4G258000, Aqcoe5G465000, Aqcoe1G499100, Aqcoe5G218900, Aqcoe1G301600, Aqcoe3G197700, Aqcoe4G094300, Aqcoe7G370300, Aqcoe3G285700, Aqcoe5G044800, Aqcoe7G341600,
Aqcoe6G283500, Aqcoe6G014100, Aqcoe6G099100, Aqcoe1G276100, Aqcoe7G013600, Aqcoe4G110500, Aqcoe0079s0002, Aqcoe7G007100, Aqcoe6G029600, Aqcoe2G407000, Aqcoe4G154300, Aqcoe3G273200, Aqcoe6G286600, Aqcoe4G270000, Aqcoe2G398000, Aqcoe1G411900, Aqcoe7G296300, Aqcoe7G296400, Aqcoe7G050600, Aqcoe7G349200, Aqcoe5G376100, Aqcoe3G418700, Aqcoe4G194400, Aqcoe5G036800, Aqcoe5G468500,
Aqcoe1G308600, Aqcoe2G415400, Aqcoe7G110600, Aqcoe2G355600, Aqcoe5G271700, Aqcoe7G425900, Aqcoe4G126400, Aqcoe1G371900, Aqcoe3G024300, Aqcoe2G408900, Aqcoe5G064400, Aqcoe4G072600, Aqcoe5G192300, Aqcoe1G080900, Aqcoe7G327600, Aqcoe3G079900, Aqcoe3G100900, Aqcoe2G312900, Aqcoe5G380900, Aqcoe2G147300, Aqcoe3G442200, Aqcoe3G165900, Aqcoe6G280200, Aqcoe7G259700, Aqcoe7G074200,
Aqcoe7G044200, Aqcoe7G414600, Aqcoe6G020400, Aqcoe5G233600, Aqcoe7G013500, Aqcoe3G260100, Aqcoe5G332200, Aqcoe7G073000, Aqcoe2G431600, Aqcoe5G120000, Aqcoe1G036200, Aqcoe2G429400, Aqcoe1G376500, Aqcoe4G019100, Aqcoe1G474300, Aqcoe5G125900, Aqcoe2G337200, Aqcoe5G364000, Aqcoe5G247900, Aqcoe1G233300, Aqcoe1G133400, Aqcoe6G151600, Aqcoe1G029000, Aqcoe2G084300, Aqcoe4G117500,
Aqcoe1G440100, Aqcoe7G124200, Aqcoe4G128300, Aqcoe4G197300, Aqcoe6G063400, Aqcoe7G072100, Aqcoe1G058200, Aqcoe7G269600, Aqcoe5G004000, Aqcoe1G438700, Aqcoe2G401700, Aqcoe6G259700, Aqcoe2G361400, Aqcoe4G270900, Aqcoe2G058500, Aqcoe6G287400, Aqcoe1G025800, Aqcoe6G313500, Aqcoe7G152500, Aqcoe1G160000, Aqcoe2G240400, Aqcoe3G105400, Aqcoe2G064900, Aqcoe5G180900, Aqcoe6G313800,
Aqcoe1G109100, Aqcoe3G011100, Aqcoe6G047800, Aqcoe3G299600, Aqcoe2G225700, Aqcoe2G010200, Aqcoe1G138400, Aqcoe2G320400, Aqcoe5G106300, Aqcoe7G245200, Aqcoe2G283300, Aqcoe2G391400, Aqcoe1G225300, Aqcoe4G240900, Aqcoe1G440900, Aqcoe2G258600, Aqcoe3G366800, Aqcoe4G125600, Aqcoe7G016000, Aqcoe5G416600, Aqcoe5G447200, Aqcoe1G236900, Aqcoe1G064100, Aqcoe5G226300, Aqcoe6G242200,
Aqcoe7G175800, Aqcoe7G216400, Aqcoe3G183500, Aqcoe4G078600, Aqcoe6G173600, Aqcoe3G360400, Aqcoe7G332700, Aqcoe4G167000, Aqcoe5G284900, Aqcoe2G212800, Aqcoe2G217200, Aqcoe3G428600, Aqcoe3G021500, Aqcoe3G353100, Aqcoe1G234200, Aqcoe6G251000, Aqcoe7G442700, Aqcoe5G159900, Aqcoe5G234500, Aqcoe4G245200, Aqcoe5G026300, Aqcoe4G229300, Aqcoe1G330100, Aqcoe5G080900, Aqcoe6G017500,
Aqcoe2G016200, Aqcoe1G254500, Aqcoe3G145500, Aqcoe1G328300, Aqcoe4G286100, Aqcoe2G282900, Aqcoe6G168500, Aqcoe1G428600, Aqcoe5G113500, Aqcoe3G330000, Aqcoe6G027000, Aqcoe4G001100, Aqcoe6G214000, Aqcoe7G215100, Aqcoe1G155300, Aqcoe1G080800, Aqcoe4G025300, Aqcoe1G346900, Aqcoe7G239500, Aqcoe7G074100, Aqcoe5G421500, Aqcoe2G419800, Aqcoe5G472900, Aqcoe4G237000, Aqcoe3G151400,
Aqcoe3G120000, Aqcoe7G182500, Aqcoe0790s0001, Aqcoe1G184700, Aqcoe1G034600, Aqcoe5G352100, Aqcoe2G120000, Aqcoe6G321600, Aqcoe1G205300, Aqcoe7G273600, Aqcoe5G160100, Aqcoe2G422000, Aqcoe1G003100, Aqcoe5G121800, Aqcoe7G107000, Aqcoe6G043100, Aqcoe2G184100, Aqcoe1G251700, Aqcoe6G090300, Aqcoe1G381400, Aqcoe1G299600, Aqcoe7G438000, Aqcoe6G326100, Aqcoe2G431500, Aqcoe3G327500,
Aqcoe2G224400, Aqcoe3G223600, Aqcoe1G088900, Aqcoe0416s0004, Aqcoe6G008300, Aqcoe5G083000, Aqcoe1G176100, Aqcoe3G287100, Aqcoe1G254200, Aqcoe6G021500, Aqcoe7G430500, Aqcoe4G138200, Aqcoe5G121700, Aqcoe2G175600, Aqcoe5G410700, Aqcoe7G139700, Aqcoe6G144100, Aqcoe3G385900, Aqcoe7G065100, Aqcoe7G068000, Aqcoe5G184900, Aqcoe2G354000, Aqcoe1G109900, Aqcoe1G460700, Aqcoe1G205200,
Aqcoe1G002000, Aqcoe1G124200, Aqcoe3G101600, Aqcoe2G411000, Aqcoe6G285200, Aqcoe2G390800, Aqcoe7G427400, Aqcoe2G343000, Aqcoe3G322000, Aqcoe2G184900, Aqcoe7G005600, Aqcoe5G202400, Aqcoe3G025000, Aqcoe5G353700, Aqcoe1G351300, Aqcoe5G329700, Aqcoe6G026500, Aqcoe2G012600, Aqcoe6G004600, Aqcoe5G266000, Aqcoe1G496700, Aqcoe2G237900, Aqcoe6G173300, Aqcoe4G068400, Aqcoe7G427600,
Aqcoe1146s0001, Aqcoe1G442400, Aqcoe1G073600, Aqcoe7G151500, Aqcoe1G142600, Aqcoe2G065000, Aqcoe2G434200, Aqcoe6G094200, Aqcoe0011s0001, Aqcoe1G307100, Aqcoe4G000500, Aqcoe5G226000, Aqcoe4G292400, Aqcoe5G354100, Aqcoe6G136600, Aqcoe2G144500, Aqcoe6G122400, Aqcoe7G109500, Aqcoe5G252800, Aqcoe5G293900, Aqcoe3G310600, Aqcoe4G150700, Aqcoe7G421400, Aqcoe6G004900, Aqcoe7G223400,
Aqcoe2G385100, Aqcoe5G047900, Aqcoe2G437600, Aqcoe3G108600, Aqcoe1G363500, Aqcoe4G007700, Aqcoe6G222400, Aqcoe1G002500, Aqcoe5G227100, Aqcoe3G149300, Aqcoe6G299200, Aqcoe7G182200, Aqcoe6G056000, Aqcoe4G237800, Aqcoe7G181700, Aqcoe2G238700, Aqcoe4G310500, Aqcoe7G287800, Aqcoe1G226300, Aqcoe1G163900, Aqcoe2G000700, Aqcoe7G041500, Aqcoe7G143600, Aqcoe7G424200, Aqcoe3G203700,
Aqcoe4G257900, Aqcoe4G040200, Aqcoe3G061300, Aqcoe3G327900, Aqcoe7G254600, Aqcoe7G205900, Aqcoe5G269800, Aqcoe6G312700, Aqcoe3G007600, Aqcoe6G269900, Aqcoe5G194600, Aqcoe3G280200, Aqcoe3G260300, Aqcoe5G354300, Aqcoe3G173500, Aqcoe4G313900, Aqcoe5G472800, Aqcoe7G130200, Aqcoe1G203500, Aqcoe3G047200, Aqcoe5G045600, Aqcoe0083s0001, Aqcoe3G353800, Aqcoe1G344600, Aqcoe6G288600,
Aqcoe2G370600, Aqcoe3G098900, Aqcoe1G083400, Aqcoe3G051200, Aqcoe5G073000, Aqcoe7G313500, Aqcoe4G022200, Aqcoe3G110200, Aqcoe4G181100, Aqcoe7G143700, Aqcoe6G037400, Aqcoe7G344100, Aqcoe5G262200, Aqcoe7G182400, Aqcoe1G412200, Aqcoe1G429200, Aqcoe6G104800, Aqcoe3G198600, Aqcoe7G154100, Aqcoe4G063500, Aqcoe1G002300, Aqcoe7G113100, Aqcoe3G231900, Aqcoe4G154000, Aqcoe1G236500,
Aqcoe7G442200, Aqcoe7G365900, Aqcoe2G195000, Aqcoe2G436700, Aqcoe3G277000, Aqcoe4G019300, Aqcoe2G098800, Aqcoe3G165300, Aqcoe7G391400, Aqcoe6G261600, Aqcoe1G292400, Aqcoe1G058400, Aqcoe6G235200, Aqcoe4G242800, Aqcoe3G419700, Aqcoe2G339000, Aqcoe1G058800, Aqcoe3G245800, Aqcoe2G184700, Aqcoe1G381500, Aqcoe7G238900, Aqcoe4G296700, Aqcoe1G232900, Aqcoe5G094000, Aqcoe6G244100,
Aqcoe5G444700, Aqcoe7G154000, Aqcoe3G237900, Aqcoe2G065700, Aqcoe5G345600, Aqcoe6G209700, Aqcoe4G116300, Aqcoe6G135300, Aqcoe7G121900, Aqcoe2G042300, Aqcoe5G318200, Aqcoe6G118600, Aqcoe3G261100, Aqcoe2G046100, Aqcoe2G126700, Aqcoe6G168600, Aqcoe1G156100, Aqcoe5G105000, Aqcoe5G130600, Aqcoe5G334100, Aqcoe1G467000, Aqcoe3G306900, Aqcoe3G135400, Aqcoe1G081200, Aqcoe1G394600,
Aqcoe6G243600, Aqcoe6G318700, Aqcoe3G165700, Aqcoe6G291500, Aqcoe6G303600, Aqcoe3G181700, Aqcoe4G128700, Aqcoe6G183300, Aqcoe2G201300, Aqcoe5G097700, Aqcoe1G184500, Aqcoe7G091800, Aqcoe5G173200, Aqcoe7G247300, Aqcoe2G034400, Aqcoe1G472200, Aqcoe3G145900, Aqcoe1G103900, Aqcoe6G019500, Aqcoe6G028000, Aqcoe6G328600, Aqcoe1G435100, Aqcoe1G161300, Aqcoe1G141900, Aqcoe3G296700,
Aqcoe6G117000, Aqcoe5G350400, Aqcoe5G126200, Aqcoe4G140600, Aqcoe7G005700, Aqcoe1G481200, Aqcoe7G271300, Aqcoe6G189200, Aqcoe2G364900, Aqcoe5G000800, Aqcoe1G198300, Aqcoe6G328700, Aqcoe6G075700, Aqcoe7G304600, Aqcoe5G227000, Aqcoe3G418600, Aqcoe5G411300, Aqcoe1G011900, Aqcoe1G130100, Aqcoe3G399800, Aqcoe7G282300, Aqcoe1G156200, Aqcoe7G221900, Aqcoe4G265800, Aqcoe5G252500,
Aqcoe3G409600, Aqcoe6G192400, Aqcoe6G037600, Aqcoe7G368600, Aqcoe6G264100, Aqcoe1G222200, Aqcoe2G017100, Aqcoe3G021600, Aqcoe2G244700, Aqcoe3G397900, Aqcoe7G314200
